N(7)-methylguanine-tRNA biosynthesis in Dokdonia donghaensis DSW-1

Class: tRNA modification. Proteins placed by automatic annotation (unreviewed entries).

Member: tRNA (guanine(46)-N(7))-methyltransferase (EC 2.1.1.33). Genes: trmB (NV36_10430, A0A0A2GVD9)
  guanosine(46) in tRNA + S-adenosyl-L-methionine = N(7)-methylguanosine(46) in tRNA + S-adenosyl-L-homocysteine [RHEA:42708]
